Organism: Chenopodium quinoa
Source: MapMan bin assignment (PLAZA 5.0)

Genes assigned to this bin (8):
AUR62012473 AUR62012854 AUR62030832 AUR62031599 LOC110709787 LOC110724633 LOC110731205 LOC110739961

MapMan bin: Cell cycle organisation > mitosis and meiosis > sister chromatid separation > cohesin establishment > cohesin cofactor (PDS5)
Identifier: 13.3.4.3.2
Parent bin: Cell cycle organisation > mitosis and meiosis > sister chromatid separation > cohesin establishment
